Arginine and proline metabolism in unclassified Clostridiales 5 (metagenomic species pangenome msp_0755c)
Subsystem of Gut microbiome atlas model msp_0755c, a genome-scale metabolic model of unclassified Clostridiales 5 (metagenomic species pangenome msp_0755c). It holds 13 reactions.
The model file names no subsystems; reactions are grouped by the subsystem or pathway that their identifiers have in BiGG, VMH, KEGG or MetaCyc, so a group may be only a fragment of its pathway.

reaction | equation | compartment | EC | gene rule | PMID
Agmatine iminohydrolase | H2O + Agmatine -> NH3 + N-Carbamoylputrescine | cytosol | 3.5.3.12 | - | -
N2-Acetyl-L-ornithine:2-oxoglutarate aminotransferase | 2-Oxoglutarate + N-Acetylornithine <-> L-Glutamate + 2-Acetamido-5-oxopentanoate | cytosol | 2.6.1.11 | - | -
Acetyl-CoA:L-glutamate N-acetyltransferase | Acetyl-CoA + L-Glutamate -> CoA + H+ + N-Acetyl-L-glutamate | cytosol | 2.3.1.1 | - | -
N2-Acetyl-L-ornithine:L-glutamate N-acetyltransferase | L-Glutamate + N-Acetylornithine <-> Ornithine + N-Acetyl-L-glutamate | cytosol | 2.3.1.35 | - | -
L-Ornithine carboxy-lyase | Ornithine + H+ -> CO2 + Putrescine | cytosol | 4.1.1.17 | - | -
Acetyl-CoA:alkane-alpha,omega-diamine N-acetyltransferase | Acetyl-CoA + Putrescine -> CoA + H+ + N-Acetylputrescine | cytosol | 2.3.1.57 | - | -
L-Ornithine ammonia-lyase(cyclizing) | Ornithine -> NH3 + H+ + L-Proline | cytosol | 4.3.1.12 | - | -
Carbamoyl-phosphate:L-ornithine carbamoyltransferase | Ornithine + Carbamoylphosphate -> Phosphate + 2 H+ + Citrulline | cytosol | 2.1.3.3 | - | -
L-Arginine,NADPH:oxygen oxidoreductase (nitric-oxide-forming) | 3 NADPH + 4 O2 + 2 L-Arginine + 3 H+ <-> 4 H2O + 3 NADP + 2 Citrulline + 2 NO | cytosol | 1.14.13.39 | - | -
ATP:N-acetyl-L-glutamate 5-phosphotransferase | ATP + H+ + N-Acetyl-L-glutamate <-> ADP + n-acetylglutamyl-phosphate | cytosol | 2.7.2.8 | - | -
N-Acetyl-L-glutamate-5-semialdehyde:NADP+ 5-oxidoreductase | NADP + Phosphate + 2-Acetamido-5-oxopentanoate <-> NADPH + n-acetylglutamyl-phosphate | cytosol | 1.2.1.38 | - | -
4-Guanidinobutanamide amidohydrolase | H2O + 4-Guanidinobutanamide -> NH3 + 4-Guanidinobutanoate | cytosol | 3.5.1.4 | - | -
N-Methylimidazolidine-2,4-dione amidohydrolase (ATP-hydrolysing) | 2 H2O + ATP + N-Methylhydantoin -> ADP + Phosphate + 2 H+ + N-Carbamoylsarcosine | cytosol | 3.5.2.14 | - | -